Biotin metabolism - Erwinia sp. E602
KEGG pathway erwe00780
Organism: Erwinia sp. E602 (Prokaryotes > Bacteria > Enterobacteria > Erwinia)
Genes are placed on KEGG's reference pathway by orthology. The organism may not use every step.
Class: Metabolism > Metabolism of cofactors and vitamins

Biotin (vitamin H or vitamin B7) is the essential cofactor of biotin-dependent carboxylases, such as pyruvate carboxylase and acetyl-CoA carboxylase. Mammals cannot synthesize biotin, while in bacteria, fungi, and plants it is synthesized from pimelate thioester through different pathways. In E. coli and many organisms, pimelate thioester is derived from malonyl-ACP. The pathway starts with the methylation to malonyl-ACP methyl ester, followed by the fatty acid chain elongation cycle to form pimeloyl-ACP methyl ester, which is then demethylated to form pimeloyl-ACP. Pimeloyl-ACP is converted to biotin through the final four steps in the biotin bicyclic ring assembly, which are conserved among biotin-producing organisms. In B. subtilis, biotin is derived from pimeloyl-ACP formed by oxidative cleavage of long-chain acyl-ACPs. Some bacteria synthesize biotin from pimeloyl-CoA derived from pimelate. Biotin is covalently attached to biotin-dependent carboxylase by biotin protein ligase, also known as holocarboxylase synthase in mammals, to form an active holocarboxylase. After degradation of the biotinylated carboxylase into biocytin, it is further degraded by biotinidase to release free biotin, which is recycled in holocarboxylase synthesis. Biotin is catabolized by beta-oxidation of the valeric acid side chain or oxidation of sulfur in the heterocyclic ring.

## Biotin biosynthesis, pimeloyl-ACP/CoA => biotin (module M00123, complete in this genome)
(1) Pimeloyl-[acyl-carrier protein] => 8-Amino-7-oxononanoate. Pimeloyl-[acyl-carrier protein] + L-Alanine <=> 8-Amino-7-oxononanoate + Acyl-carrier protein + CO2 (R10124, EC 2.3.1.47). Catalysed by 8-amino-7-oxononanoate synthase: GKQ23_06600, bioF (GKQ23_17090).
(2) New starting compound: Pimeloyl-CoA => 8-Amino-7-oxononanoate. Pimeloyl-CoA + L-Alanine <=> 8-Amino-7-oxononanoate + CoA + CO2 (R03210, EC 2.3.1.47). Catalysed by 8-amino-7-oxononanoate synthase: GKQ23_06600, bioF.
(3) 8-Amino-7-oxononanoate => 7,8-Diaminononanoate. S-Adenosyl-L-methionine + 8-Amino-7-oxononanoate <=> S-Adenosyl-4-methylthio-2-oxobutanoate + 7,8-Diaminononanoate (R03231, EC 2.6.1.62). Catalysed by adenosylmethionine---8-amino-7-oxononanoate aminotransferase: bioA (GKQ23_17100).
(4) 7,8-Diaminononanoate => Dethiobiotin. ATP + 7,8-Diaminononanoate + CO2 <=> ADP + Orthophosphate + Dethiobiotin (R03182, EC 6.3.3.3). Catalysed by dethiobiotin synthetase: bioD (GKQ23_11625), bioD (GKQ23_17080).
(5) Dethiobiotin => Biotin. Dethiobiotin + Sulfur donor + 2 S-Adenosyl-L-methionine + 2 e- + 2 H+ <=> Biotin + 2 L-Methionine + 2 5'-Deoxyadenosine (R01078, EC 2.8.1.6). Catalysed by biotin synthase: bioB (GKQ23_17095).

## Pimeloyl-ACP biosynthesis, BioC-BioH pathway, malonyl-ACP => pimeloyl-ACP (module M00572, partly present)
(1) Malonyl-[acyl-carrier protein] => Malonyl-[acp] methyl ester. S-Adenosyl-L-methionine + Malonyl-[acyl-carrier protein] <=> S-Adenosyl-L-homocysteine + Malonyl-[acp] methyl ester (R09543, EC 2.1.1.197). Catalysed by malonyl-CoA O-methyltransferase: bioC (GKQ23_17085).
(2) Malonyl-[acp] methyl ester => 3-Ketoglutaryl-[acp] methyl ester. Malonyl-[acp] methyl ester + Malonyl-[acyl-carrier protein] <=> 3-Ketoglutaryl-[acp] methyl ester + CO2 + Acyl-carrier protein (R10115, EC 2.3.1.179, 2.3.1.41). Catalysed by 3-oxoacyl-[acyl-carrier-protein] synthase I: fabB (GKQ23_08005); 3-oxoacyl-[acyl-carrier-protein] synthase II: fabF (GKQ23_02755), fabF (GKQ23_15335).
(3) 3-Ketoglutaryl-[acp] methyl ester => 3-Hydroxyglutaryl-[acp] methyl ester. 3-Ketoglutaryl-[acp] methyl ester + NADPH + H+ <=> 3-Hydroxyglutaryl-[acp] methyl ester + NADP+ (R10116, EC 1.1.1.100). Catalysed by 3-oxoacyl-[acyl-carrier protein] reductase: GKQ23_07150, fabG (GKQ23_15345), GKQ23_18275.
(4) 3-Hydroxyglutaryl-[acp] methyl ester => Enoylglutaryl-[acp] methyl ester. 3-Hydroxyglutaryl-[acp] methyl ester <=> Enoylglutaryl-[acp] methyl ester + H2O (R10117, EC 4.2.1.59). Catalysed by 3-hydroxyacyl-[acyl-carrier-protein] dehydratase: fabZ (GKQ23_19370).
(5) Enoylglutaryl-[acp] methyl ester => Glutaryl-[acp] methyl ester. Reaction R10118. No gene is listed for this step.
(6) Glutaryl-[acp] methyl ester => 3-Ketopimeloyl-[acp] methyl ester. Glutaryl-[acp] methyl ester + Malonyl-[acyl-carrier protein] <=> 3-Ketopimeloyl-[acp] methyl ester + CO2 + Acyl-carrier protein (R10119, EC 2.3.1.179, 2.3.1.41). Catalysed by 3-oxoacyl-[acyl-carrier-protein] synthase I: fabB; 3-oxoacyl-[acyl-carrier-protein] synthase II: fabF.
(7) 3-Ketopimeloyl-[acp] methyl ester => 3-Hydroxypimeloyl-[acp] methyl ester. 3-Ketopimeloyl-[acp] methyl ester + NADPH + H+ <=> 3-Hydroxypimeloyl-[acp] methyl ester + NADP+ (R10120, EC 1.1.1.100). Catalysed by 3-oxoacyl-[acyl-carrier protein] reductase: GKQ23_07150, fabG, GKQ23_18275.
(8) 3-Hydroxypimeloyl-[acp] methyl ester => Enoylpimeloyl-[acp] methyl ester. 3-Hydroxypimeloyl-[acp] methyl ester <=> Enoylpimeloyl-[acp] methyl ester + H2O (R10121, EC 4.2.1.59). Catalysed by 3-hydroxyacyl-[acyl-carrier-protein] dehydratase: fabZ.
(9) Enoylpimeloyl-[acp] methyl ester => Pimeloyl-[acyl-carrier protein] methyl ester. Reaction R10122. No gene is listed for this step.
(10) Pimeloyl-[acyl-carrier protein] methyl ester => Pimeloyl-[acyl-carrier protein]. Pimeloyl-[acyl-carrier protein] methyl ester + H2O <=> Pimeloyl-[acyl-carrier protein] + Methanol (R09725, EC 3.1.1.85). Catalysed by pimeloyl-[acyl-carrier protein] methyl ester esterase: bioH (GKQ23_02770).

## Further reactions
- 8-Amino-7-(carboxyamino)nonanoate => Dethiobiotin. 8-Amino-7-(carboxyamino)nonanoate + ATP <=> Dethiobiotin + ADP + Orthophosphate (R12934, EC 6.3.3.3). Catalysed by dethiobiotin synthetase: bioD.
- Biotin => Biotinyl-5'-AMP. ATP + Biotin <=> Diphosphate + Biotinyl-5'-AMP (R01074, EC 6.3.4.15). Catalysed by BirA family transcriptional regulator, biotin operon repressor / biotin---[acetyl-CoA-carboxylase] ligase: birA (GKQ23_22235).
- Biotinyl-5'-AMP => Holo-[carboxylase]. Biotinyl-5'-AMP + Apo-[carboxylase] <=> AMP + Holo-[carboxylase] (R05145, EC 6.3.4.15). Catalysed by BirA family transcriptional regulator, biotin operon repressor / biotin---[acetyl-CoA-carboxylase] ligase: birA.
- Biotin sulfoxide => Biotin. Biotin sulfoxide + NADPH + H+ <=> Biotin + NADP+ + H2O (R10127, EC 1.-.-.-). Catalysed by biotin/methionine sulfoxide reductase: GKQ23_05485, GKQ23_07470.

## Modules complete in this genome
- Biotin biosynthesis, pimeloyl-ACP/CoA => biotin (M00123)
